A KEGG organism pathway
Organism: Mycolicibacterium psychrotolerans (Prokaryotes > Bacteria > Actinomycetota > Mycolicibacterium)
Genes are placed on KEGG's reference pathway by orthology. The organism may not use every step.

## Reactions
* L-Asparagine => L-Aspartate. L-Asparagine + H2O <=> L-Aspartate + Ammonia (R00485, EC 3.5.1.1). Catalysed by L-asparaginase: ansA (MPSYJ_39190).
* 3-Cyano-L-alanine => gamma-Glutamyl-beta-cyanoalanine. 3-Cyano-L-alanine + L-Glutamate <=> gamma-Glutamyl-beta-cyanoalanine + H2O (R03970, EC 2.3.2.2). Catalysed by gamma-glutamyltranspeptidase / glutathione hydrolase: ggt (MPSYJ_39890).
* 3-Aminopropiononitrile => gamma-Glutamyl-beta-aminopropiononitrile. 3-Aminopropiononitrile + L-Glutamate <=> gamma-Glutamyl-beta-aminopropiononitrile + H2O (R03971, EC 2.3.2.2). Catalysed by gamma-glutamyltranspeptidase / glutathione hydrolase: ggt.
* Dhurrin => (S)-4-Hydroxymandelonitrile. Dhurrin + H2O <=> (S)-4-Hydroxymandelonitrile + beta-D-Glucose (R10035, EC 3.2.1.21). Catalysed by beta-glucosidase: MPSYJ_05980.
* Glycine <=> L-Serine. 5,10-Methylenetetrahydrofolate + Glycine + H2O <=> Tetrahydrofolate + L-Serine (R00945, EC 2.1.2.1). Catalysed by glycine hydroxymethyltransferase: glyA (MPSYJ_21980).
* Prunasin => Mandelonitrile. Prunasin + H2O <=> Mandelonitrile + D-Glucose (R02558, EC 3.2.1.21). Catalysed by beta-glucosidase: MPSYJ_05980.
* Amygdalin => Prunasin. Prunasin + D-Glucose <=> Amygdalin + H2O (R02985, EC 3.2.1.21). Catalysed by beta-glucosidase: MPSYJ_05980.
* Lotaustralin => (2R)-2-Hydroxy-2-methylbutanenitrile. Lotaustralin + H2O <=> (2R)-2-Hydroxy-2-methylbutanenitrile + beta-D-Glucose (R10039, EC 3.2.1.21). Catalysed by beta-glucosidase: MPSYJ_05980.
* Linamarin => Acetone cyanohydrin. Linamarin + H2O <=> Acetone cyanohydrin + beta-D-Glucose (R10040, EC 3.2.1.21). Catalysed by beta-glucosidase: MPSYJ_05980.

This pathway is Cyanoamino acid metabolism - Mycolicibacterium psychrotolerans.
KEGG pathway mpsc00460
Class: Metabolism > Metabolism of other amino acids
